AMP biosynthesis via salvage pathway in Mesobacillus subterraneus

Class: Purine metabolism. Proteins placed by automatic annotation (unreviewed entries).

Sub-pathway: AMP from ADP
Step 1 of 1: adenylate kinase (EC 2.7.4.3). Genes: adk (UB32_11335, A0A0D6ZA34)
  AMP + ATP = 2 ADP [RHEA:12973]

Sub-pathway: AMP from adenine
Step 1 of 1: adenine phosphoribosyltransferase (EC 2.4.2.7). Genes: apt (UB32_15470, A0A0D6Z7X3)
  AMP + diphosphate = 5-phospho-alpha-D-ribose 1-diphosphate + adenine [RHEA:16609]
